Pathway: Cationic antimicrobial peptide (CAMP) resistance - Mycobacterium intracellulare MOTT-02
KEGG pathway mit01503
Organism: Mycobacterium intracellulare MOTT-02 (Prokaryotes > Bacteria > Actinomycetota > Mycobacterium)
Genes are placed on KEGG's reference pathway by orthology. The organism may not use every step.
Class: Human Diseases > Drug resistance: antimicrobial

Cationic antimicrobial peptides (CAMPs) play an important role in host defense against microbial infection and are key components of the innate immune response. These are found among all classes of life ranging from prokaryotes to humans. In addition to the natural peptides, thousands of synthetic variants have been produced. CAMPs weaken the integrity of the bacterial inner and outer membranes and subsequently kill bacterial cells. On the other hand, bacteria have developed a number of mechanisms against CAMPs. These resistance mechanisms include decreased affinity to CAMPs by substitution of anionic cell surface constituents with cationic molecules; biosynthesis and crosslinking of cell envelope components; external trapping mechanisms that bind or neutralize the CAMPs by direct secretion of proteins, or the release of CAMPs binding molecules from the host cell surface; membrane efflux pumps; and production of peptidases.

Genes
  OCO_03380: hypothetical protein [K01448; EC 3.5.1.28]
  OCO_21520: hypothetical protein [K01448; EC 3.5.1.28]
  OCO_51430: putative N-acetylmuramoyl-L-alanine amidase [K01448; EC 3.5.1.28]
  OCO_12750: hypothetical protein [K04771; EC 3.4.21.107]
  OCO_00110: ppiA [K03767; EC 5.2.1.8]
